# Riboflavin metabolism - Pituophis catenifer annectens (San Diego gophersnake)
KEGG pathway pcae00740
Organism: Pituophis catenifer annectens (San Diego gophersnake) (Eukaryotes > Animals > Reptiles > Squamata)
Derived from the reference map by orthology, which does not show that the pathway is active here.
Class: Metabolism > Metabolism of cofactors and vitamins

## Reactions
* Riboflavin => FMN. ATP + Riboflavin <=> ADP + FMN (R00549, EC 2.7.1.26). Catalysed by riboflavin kinase: RFK (139313194).
* FMN => FAD. ATP + FMN <=> Diphosphate + FAD (R00161, EC 2.7.7.2). Catalysed by FAD synthetase: FLAD1 (139321801).
* FMN => Riboflavin. FMN + H2O <=> Riboflavin + Orthophosphate (R00548, EC 3.1.3.2). Catalysed by tartrate-resistant acid phosphatase type 5: ACP5 (139310960); lysosomal acid phosphatase: ACP2 (139312108).
* Riboflavin => Reduced riboflavin. Reduced riboflavin + NADP+ <=> Riboflavin + NADPH + H+ (R05707, EC 1.5.1.30). Catalysed by biliverdin reductase / flavin reductase: BLVRB (139321072).
* FAD => FADH2. FAD + NADPH + H+ <=> FADH2 + NADP+ (R09520, EC 1.5.1.30). Catalysed by biliverdin reductase / flavin reductase: BLVRB.
